A KEGG organism pathway
Organism: Aquarana catesbeiana (American bullfrog) (Eukaryotes > Animals > Amphibians > Anura)
Derived from the reference map by orthology, which does not show that the pathway is active here.

Interactions and regulation (reference wiring, genes placed by orthology)
* Key: -> activation, -| inhibition, => induced expression, =| repressed expression, --- binding, -+- dissociation, ..> indirect effect, -/- lost interaction, ... state change.
* RFNG/LFNG -> NOTCH1/NOTCH3/141107556 [NOTCH1] (inhibition)
* NOTCH1/NOTCH3/141107556 [NOTCH1] is linked to RBPJ via Notch intracellular domain
* RBPJ => 141111377 [HES5] group (141111377 [HES5], 141111378 [HES5], 141111380 [HES5], 141111382 [HES5], 141111383 [HES5]); HEY2/HEY1
* RBPJ --- SNW1
* DLL3/DLL4/DLL1 -> NOTCH1/NOTCH3/141107556 [NOTCH1]
* JAG1/JAG2 -> NOTCH1/NOTCH3/141107556 [NOTCH1] (inhibition)
* 141121516 [ADAM17] -> NOTCH1/NOTCH3/141107556 [NOTCH1]
* NUMBL/NUMB -| NOTCH1/NOTCH3/141107556 [NOTCH1]
* ITCH -| NOTCH1/NOTCH3/141107556 [NOTCH1] (ubiquitination)
* the complex of APH1A + PSEN1/141140551 [PSEN2] + NCSTN -> NOTCH1/NOTCH3/141107556 [NOTCH1]
* the complex of EP300 group (EP300, CREBBP, KAT2A, KAT2B) + MAML3 -> RBPJ
* DVL1/DVL3/141121312 [DVL] -| NOTCH1/NOTCH3/141107556 [NOTCH1]
* SPEN -| RBPJ
* the complex of HDAC1/HDAC2 + CTBP2/CTBP1/141132231 [CTBP] -| RBPJ
* HDAC1/HDAC2 -| RBPJ
* the complex of HDAC1/HDAC2 + NCOR2 -| RBPJ
* ATXN1L/ATXN1 -| RBPJ

Genes
* DVL1 (141111026): segment polarity protein dishevelled [K02353]
* 141121312: segment polarity protein dishevelled [K02353]
* DVL3 (141139939): segment polarity protein dishevelled [K02353]
* 141107556: Notch 1 [K02599]
* NOTCH1 (141108229): Notch 1 [K02599]
* CTBP2 (141105673): C-terminal binding protein [K04496; EC 1.1.1.428]
* CTBP1 (141118797): C-terminal binding protein [K04496; EC 1.1.1.428]
* 141132231: C-terminal binding protein [K04496; EC 1.1.1.428]
* EP300 (141103310): histone acetyltransferase p300 [K04498; EC 2.3.1.48]
* CREBBP (141148811): CREB-binding protein isoform X1 [K04498; EC 2.3.1.48]
* PSEN1 (141117320): presenilin 1 [K04505; EC 3.4.23.-]
* 141140551: presenilin 2 [K04522; EC 3.4.23.-]
* ITCH (141113313): E3 ubiquitin-protein ligase Itchy homolog [K05632; EC 2.3.2.26]
* RFNG (141113541): fringe [K05948; EC 2.4.1.222]
* LFNG (141148884): fringe [K05948; EC 2.4.1.222]
* DLL3 (141107810): delta [K06051]
* DLL4 (141117366): delta [K06051]
* DLL1 (141140622): delta [K06051]
* JAG1 (141140776): (RefSeq) protein jagged-1 [K06052]
* RBPJ (141116721): recombining binding protein suppressor of hairless [K06053]
* 141111377: transcription factor HES-5-like [K06055]
* 141111378: transcription factor HES-5-like [K06055]
* 141111380: transcription factor HES-5-like [K06055]
* 141111382: transcription factor HES-5-like [K06055]
* 141111383: transcription factor HES-5-like [K06055]
* NUMBL (141107649): numb [K06057]
* NUMB (141116513): numb [K06057]
* 141121516: disintegrin and metalloproteinase domain-containing protein 17-like [K06059; EC 3.4.24.86]
* MAML3 (141111873): mastermind-like protein 3 [K06061]
* KAT2A (141113177): histone acetyltransferase [K06062; EC 2.3.1.48]
* KAT2B (141144485): histone acetyltransferase [K06062; EC 2.3.1.48]
* SNW1 (141117144): SNW domain-containing protein 1 [K06063]
* NCOR2 (141140467): nuclear receptor co-repressor 2 [K06065]
* HDAC1 (141128214): histone deacetylase 1 [K06067; EC 3.5.1.98]
* HDAC2 (141140204): histone deacetylase 2 [K06067; EC 3.5.1.98]
* NCSTN (141116985): nicastrin [K06171]
* APH1A (141117495): gamma-secretase subunit APH-1 [K06172]
* HEY2 (141140255): hairy and enhancer of split related with YRPW motif [K09091]
* HEY1 (141145289): hairy and enhancer of split related with YRPW motif [K09091]
* NOTCH3 (141133184): Notch 3 [K20995]
* JAG2 (141117220): jagged-2 [K21635]
* ATXN1L (141112793): ataxin-1 [K23616]
* ATXN1 (141144953): ataxin-1 [K23616]
* SPEN (141110229): Msx2-interacting protein [K25100]

This pathway is Notch signaling pathway - Aquarana catesbeiana (American bullfrog).
KEGG pathway acat04330
Class: Environmental Information Processing > Signal transduction
